A KEGG organism pathway
Organism: Sporomusa termitida (Prokaryotes > Bacteria > other Bacillota > Sporomusa)
Genes are placed on KEGG's reference pathway by orthology. The organism may not use every step.

[Reaction sequence 1]
1) D-Glucose 1-phosphate => dTDP-glucose. dTTP + D-Glucose 1-phosphate <=> Diphosphate + dTDP-glucose (R02328, EC 2.7.7.24). Catalysed by glucose-1-phosphate thymidylyltransferase: rmlA_1 (SPTER_34310), rmlA_2 (SPTER_42210).
2) dTDP-glucose => dTDP-4-oxo-6-deoxy-D-glucose. dTDP-glucose <=> dTDP-4-oxo-6-deoxy-D-glucose + H2O (R06513, EC 4.2.1.46). Catalysed by dTDP-glucose 4,6-dehydratase: rffG_1 (SPTER_34320), rffG_2 (SPTER_42220).
3) dTDP-4-oxo-6-deoxy-D-glucose <=> dTDP-4-dehydro-beta-L-rhamnose (R06514, EC 5.1.3.13). Catalysed by dTDP-4-dehydrorhamnose 3,5-epimerase: rfbC_1 (SPTER_34300), rfbC_2 (SPTER_42200).
4) dTDP-4-dehydro-beta-L-rhamnose => dTDP-L-rhamnose. dTDP-L-rhamnose + NADP+ <=> dTDP-4-dehydro-beta-L-rhamnose + NADPH + H+ (R02777, EC 1.1.1.133). Catalysed by dTDP-4-dehydrorhamnose reductase: rmlD_1 (SPTER_34290), rmlD_2 (SPTER_42190).

[Further reactions]
  D-Glucose 1-phosphate <=> D-Glucose 6-phosphate (R08639, EC 5.4.2.2). Catalysed by phosphomannomutase / phosphoglucomutase: algC_2 (SPTER_41770).
  1D-myo-Inositol 3-phosphate => myo-Inositol. 1D-myo-Inositol 3-phosphate + H2O <=> myo-Inositol + Orthophosphate (R01187, EC 3.1.3.25). Catalysed by myo-inositol-1(or 4)-monophosphatase: SPTER_24540.
  D-Glucose => D-Glucose 6-phosphate. ATP + D-Glucose <=> ADP + D-Glucose 6-phosphate (R00299, EC 2.7.1.1). Catalysed by hexokinase: SPTER_29710.

The pathway described above: Streptomycin biosynthesis - Sporomusa termitida
KEGG pathway sted00521
Class: Metabolism > Biosynthesis of other secondary metabolites

[Modules complete in this genome]
  dTDP-L-Rha biosynthesis, Glc-1P => dTDP-L-Rha (M00793)
